Pathway: Sulfur metabolism - Corynebacterium variabile
KEGG pathway cva00920
Organism: Corynebacterium variabile (Prokaryotes > Bacteria > Actinomycetota > Corynebacterium)
Genes are placed on KEGG's reference pathway by orthology. The organism may not use every step.
Class: Metabolism > Energy metabolism

Sulfur is an essential element for life and the metabolism of organic sulfur compounds plays an important role in the global sulfur cycle. Sulfur occurs in various oxidation states ranging from +6 in sulfate to -2 in sulfide (H2S). Sulfate reduction can occur in both an energy consuming assimilatory pathway and an energy producing dissimilatory pathway. The assimilatory pathway, which is found in a wide range of organisms, produces reduced sulfur compounds for the biosynthesis of S-containing amino acids and does not lead to direct excretion of sulfide. In the dissimilatory pathway, which is restricted to obligatory anaerobic bacterial and archaeal lineages, sulfate (or sulfur) is the terminal electron acceptor of the respiratory chain producing large quantities of inorganic sulfide. Both pathways start from the activation of sulfate by reaction with ATP to form adenylyl sulfate (APS). In the assimilatory pathway APS is converted to 3'-phosphoadenylyl sulfate (PAPS) and then reduced to sulfite, and sulfite is further reduced to sulfide by the assimilatory sulfite reductase. In the dissimilatory pathway APS is directly reduced to sulfite, and sulfite is further reduced to sulfide by the dissimilatory sulfite reductase. The capacity for oxidation of sulfur is quite widespread among bacteria and archaea, comprising phototrophs and chemolithoautotrophs. The SOX (sulfur-oxidation) system is a well-known sulfur oxidation pathway and is found in both photosynthetic and non-photosynthetic sulfur-oxidizing bacteria. Green sulfur bacteria and purple sulfur bacteria carry out anoxygenic photosynthesis with reduced sulfur compounds such as sulfide and elemental sulfur, as well as thiosulfate (in some species with the SOX system), as the electron donor for photoautotrophic growth. In some chemolithoautotrophic sulfur oxidizers (such as Thiobacillus denitrificans), it has been suggested that dissimilatory sulfur reduction enzymes operate in the reverse direction, forming a sulfur oxidation pathway from sulfite to APS and then to sulfate.

Cysteine biosynthesis, serine => cysteine (module M00021, complete in this genome):
1. L-Serine => O-Acetyl-L-serine. L-Serine + Acetyl-CoA <=> O-Acetyl-L-serine + CoA (R00586, EC 2.3.1.30). Catalysed by serine O-acetyltransferase: cysE (CVAR_0592), CVAR_0311.
2. O-Acetyl-L-serine + Hydrogen sulfide => L-Cysteine. O-Acetyl-L-serine + Hydrogen sulfide <=> L-Cysteine + Acetate (R00897, EC 2.5.1.47). Catalysed by cysteine synthase: cysK2 (CVAR_2255), cysK1 (CVAR_0593), CVAR_0603.

Assimilatory sulfate reduction, sulfate => H2S (module M00176, partly present):
1. Sulfate <=> Adenylyl sulfate. ATP + Sulfate <=> Diphosphate + Adenylyl sulfate (R00529, EC 2.7.7.4). Catalysed by sulfate adenylyltransferase subunit 1: cysN (CVAR_0452); sulfate adenylyltransferase subunit 2: cysD (CVAR_0451).
2. Adenylyl sulfate => 3'-Phosphoadenylyl sulfate. Reaction R00509. No gene is listed for this step.
3. 3'-Phosphoadenylyl sulfate => Sulfite. Thioredoxin + 3'-Phosphoadenylyl sulfate <=> Thioredoxin disulfide + Sulfite + Adenosine 3',5'-bisphosphate (R02021, EC 1.8.4.8). Catalysed by phosphoadenosine phosphosulfate reductase: cysH (CVAR_3042).
4. Sulfite <=> Hydrogen sulfide. Hydrogen sulfide + 3 NADP+ + 3 H2O <=> Sulfite + 3 NADPH + 3 H+ (R00858, EC 1.8.1.2). Catalysed by sulfite reductase (NADPH) flavoprotein alpha-component: cysJ (CVAR_1494), narB (CVAR_2363). Alternatively: Hydrogen sulfide + 6 Oxidized ferredoxin + 3 H2O <=> Sulfite + 6 Reduced ferredoxin + 6 H+ (R00859, EC 1.8.7.1). Catalysed by sulfite reductase (ferredoxin): cysI (CVAR_0448).

Further reactions:
3-(Methylthio)propanoate => 3-(Methylthio)propanoyl-CoA. ATP + 3-(Methylthio)propanoate + CoA <=> AMP + Diphosphate + 3-(Methylthio)propanoyl-CoA (R10820, EC 6.2.1.44). Catalysed by 3-(methylthio)propionyl---CoA ligase: fadD12 (CVAR_2642).
3'-Phosphoadenylyl sulfate => Adenylyl sulfate. 3'-Phosphoadenylyl sulfate + H2O <=> Adenylyl sulfate + Orthophosphate (R00508, EC 3.1.3.7). Catalysed by 3'(2'), 5'-bisphosphate nucleotidase: cysQ (CVAR_0652).
O-Succinyl-L-homoserine + Hydrogen sulfide => Succinate + L-Homocysteine. O-Succinyl-L-homoserine + Hydrogen sulfide <=> L-Homocysteine + Succinate (R01288, EC 2.5.1.48). Catalysed by cystathionine gamma-synthase: metB (CVAR_0151).
Thiosulfate => Sulfite. Thiosulfate + Cyanide ion <=> Sulfite + Thiocyanate (R01931, EC 2.8.1.1). Catalysed by thiosulfate/3-mercaptopyruvate sulfurtransferase: sseA (CVAR_2207), sseB1 (CVAR_0387), sseB2 (CVAR_1001).
L-Homoserine => O-Succinyl-L-homoserine. Succinyl-CoA + L-Homoserine <=> CoA + O-Succinyl-L-homoserine (R01777, EC 2.3.1.46). Catalysed by homoserine O-acetyltransferase/O-succinyltransferase: metX (CVAR_2251), CVAR_1331.
Alkanesulfonate => Sulfite. Alkanesulfonate + Reduced FMN + Oxygen <=> Aldehyde + FMN + Sulfite + H2O (R07210, EC 1.14.14.5). Catalysed by FMN reductase: CVAR_0646; alkanesulfonate monooxygenase: tauD1 (CVAR_0008).
Methanesulfonic acid => Sulfite. Methanesulfonic acid + Reduced FMN + Oxygen <=> FMN + Sulfite + H2O + Formaldehyde (R10206, EC 1.14.14.34, 1.14.14.5). Catalysed by FMN reductase: CVAR_0646; alkanesulfonate monooxygenase: tauD1.

Other genes on the map:
susA (CVAR_2259): sulfate ABC transport system substrate-binding protein [K02048, K23163]
susB (CVAR_2258): sulfate ABC transport system permease protein [K02046]
susC (CVAR_2257): sulfate ABC transport system permease protein [K02047]
susD (CVAR_2256): sulfate ABC transport system ATP-binding protein [K02045; EC 7.3.2.3]
tauB (CVAR_0010): taurine ABC transport system substrate-binding protein [K15551]
tauC (CVAR_0009): taurine ABC transport system permease protein [K15552]
tauA (CVAR_0011): taurine ABC transport system ATP-binding protein [K10831; EC 7.6.2.7]

Compounds on the reference map, across all species:
Acetate; Succinate; 3'-Phosphoadenylyl sulfate; Adenosine 3',5'-bisphosphate; Sulfate; L-Serine; Acetaldehyde; Sulfur; Sulfite; L-Cysteine; L-Homocysteine; Adenylyl sulfate; Taurine; L-Homoserine; Hydrogen sulfide; Thiosulfate; Methanethiol; Dimethyl sulfide; O-Acetyl-L-serine; O-Succinyl-L-homoserine; Trithionate; Tetrathionate; 2-(Methylthio)ethanesulfonate; S,S-Dimethyl-beta-propiothetin; 3-(Methylthio)propanoate; Dimethyl sulfone; Dimethyl sulfoxide; Methanesulfonic acid; Alkanesulfonate; S-Sulfanylglutathione; Polysulfide; 3-(Methylthio)propanoyl-CoA; 3-(Methylthio)acryloyl-CoA

Modules complete in this genome:
Cysteine biosynthesis, serine => cysteine (M00021)
